Organism: Streptomyces malaysiensis. Proteins placed by automatic annotation (unreviewed entries).

Sub-pathway: isopentenyl diphosphate from 1-deoxy-D-xylulose 5-phosphate
Step 1 of 6: 1-deoxy-D-xylulose-5-phosphate reductoisomerase (EC 1.1.1.267). Genes: dxr (SMF913_28021, A0A2J7YX08)
  2-C-methyl-D-erythritol 4-phosphate + NADP(+) = 1-deoxy-D-xylulose 5-phosphate + NADPH + H(+) [RHEA:13717]
Step 2 of 6: 2-C-methyl-D-erythritol 4-phosphate cytidylyltransferase (EC 2.7.7.60). Genes: ispD (SMF913_14249, A0A2J7ZD89)
  2-C-methyl-D-erythritol 4-phosphate + CTP + H(+) = 4-CDP-2-C-methyl-D-erythritol + diphosphate [RHEA:13429]
Step 3 of 6: 4-(cytidine 5'-diphospho)-2-C-methyl-D-erythritol kinase (EC 2.7.1.148). Genes: ispE (SMF913_28807, A0A2J7YZ97)
  4-CDP-2-C-methyl-D-erythritol + ATP = 4-CDP-2-C-methyl-D-erythritol 2-phosphate + ADP + H(+) [RHEA:18437]
Step 4 of 6: 2-C-methyl-D-erythritol 2,4-cyclodiphosphate synthase (EC 4.6.1.12). Genes: ispF (SMF913_14248, A0A2J7ZD77)
  4-CDP-2-C-methyl-D-erythritol 2-phosphate = 2-C-methyl-D-erythritol 2,4-cyclic diphosphate + CMP [RHEA:23864]
Step 5 of 6: (E)-4-hydroxy-3-methylbut-2-enyl-diphosphate synthase (flavodoxin) (EC 1.17.7.3). Genes: ispG (SMF913_12288, A0A291SLS6), ispG (SMF913_27265, A0A2J7YUV1), ispG (SMF913_28019, A0A2J7YWZ6)
  (2E)-4-hydroxy-3-methylbut-2-enyl diphosphate + oxidized [flavodoxin] + H2O + 2 H(+) = 2-C-methyl-D-erythritol 2,4-cyclic diphosphate + reduced [flavodoxin] [RHEA:43604]
Step 6 of 6: 4-hydroxy-3-methylbut-2-enyl diphosphate reductase (EC 1.17.7.4). Genes: ispH (SMF913_27849, A0A2J7YWH2), ispH (SMF913_28635, A0A2J7YYR3), ispH (SMF913_12285, A0A2J7Z7K3)
  dimethylallyl diphosphate + 2 oxidized [2Fe-2S]-[ferredoxin] + H2O = (2E)-4-hydroxy-3-methylbut-2-enyl diphosphate + 2 reduced [2Fe-2S]-[ferredoxin] + 2 H(+) [RHEA:24825]
  isopentenyl diphosphate + 2 oxidized [2Fe-2S]-[ferredoxin] + H2O = (2E)-4-hydroxy-3-methylbut-2-enyl diphosphate + 2 reduced [2Fe-2S]-[ferredoxin] + 2 H(+) [RHEA:24488]

Pathway: isopentenyl diphosphate biosynthesis via DXP pathway (isoprenoid biosynthesis) in Streptomyces malaysiensis.
